Organism: Cyanoderma ruficeps. Proteins placed by automatic annotation (unreviewed entries).

Member: 2-methoxy-6-polyprenyl-1,4-benzoquinol methylase (EC 2.1.1.201). Genes: COQ5 (A0A8C3QJ99)
  a 2-methoxy-6-(all-trans-polyprenyl)benzene-1,4-diol + S-adenosyl-L-methionine = a 5-methoxy-2-methyl-3-(all-trans-polyprenyl)benzene-1,4-diol + S-adenosyl-L-homocysteine + H(+) [RHEA:28286]
Member: 3-demethylubiquinol 3-O-methyltransferase (EC 2.1.1.64); polyprenyldihydroxybenzoate methyltransferase (EC 2.1.1.114). Genes: COQ3 (A0A8C3R878)
  a 3-demethylubiquinol + S-adenosyl-L-methionine = a ubiquinol + S-adenosyl-L-homocysteine + H(+) [RHEA:44380]
  a 3-demethylubiquinone + S-adenosyl-L-methionine = a ubiquinone + S-adenosyl-L-homocysteine [RHEA:81215]
  a 3,4-dihydroxy-5-(all-trans-polyprenyl)benzoate + S-adenosyl-L-methionine = a 4-hydroxy-3-methoxy-5-(all-trans-polyprenyl)benzoate + S-adenosyl-L-homocysteine + H(+) [RHEA:44452]
Member: 4-hydroxybenzoate polyprenyltransferase (EC 2.5.1.39). Genes: COQ2 (A0A8C3NQL9)
  an all-trans-polyprenyl diphosphate + 4-hydroxybenzoate = a 4-hydroxy-3-(all-trans-polyprenyl)benzoate + diphosphate [RHEA:44504]
  all-trans-decaprenyl diphosphate + 4-hydroxybenzoate = 4-hydroxy-3-(all-trans-decaprenyl)benzoate + diphosphate [RHEA:44564]
  all-trans-nonaprenyl diphosphate + 4-hydroxybenzoate = 4-hydroxy-3-(all-trans-nonaprenyl)benzoate + diphosphate [RHEA:17709]
Member: 4-hydroxybenzoate polyprenyltransferase (EC 2.5.1.39). Genes: ENSCRFG00000008235.1 (A0A8C3QS71)
  all-trans-decaprenyl diphosphate + 4-hydroxybenzoate = 4-hydroxy-3-(all-trans-decaprenyl)benzoate + diphosphate [RHEA:44564]
  menadiol + (2E,6E,10E)-geranylgeranyl diphosphate = menaquinol-4 + diphosphate [RHEA:74083]
Member: 3-demethoxyubiquinol 3-hydroxylase (EC 1.14.99.60). Genes: COQ7 (A0A8C3QY05)
  a 5-methoxy-2-methyl-3-(all-trans-polyprenyl)benzene-1,4-diol + AH2 + O2 = a 3-demethylubiquinol + A + H2O [RHEA:50908]
Member: 4-hydroxy-3-methoxy-5-polyprenylbenzoate decarboxylase (EC 4.1.1.130). Genes: COQ4 (A0A8C3RDF1)
  a 4-hydroxy-3-methoxy-5-(all-trans-polyprenyl)benzoate + H(+) = a 2-methoxy-6-(all-trans-polyprenyl)phenol + CO2 [RHEA:81179]
Member: 4-hydroxy-3-polyprenylbenzoate 5-hydroxylase (EC 1.14.15.45); 2-methoxy-6-polyprenylphenol 4-hydroxylase (EC 1.14.15.46). Genes: COQ6 (A0A8C3QMH4)
  a 4-hydroxy-3-(all-trans-polyprenyl)benzoate + 2 reduced [2Fe-2S]-[ferredoxin] + O2 + 2 H(+) = a 3,4-dihydroxy-5-(all-trans-polyprenyl)benzoate + 2 oxidized [2Fe-2S]-[ferredoxin] + H2O [RHEA:81195]
  a 2-methoxy-6-(all-trans-polyprenyl)phenol + 2 reduced [2Fe-2S]-[ferredoxin] + O2 + 2 H(+) = a 2-methoxy-6-(all-trans-polyprenyl)benzene-1,4-diol + 2 oxidized [2Fe-2S]-[ferredoxin] + H2O [RHEA:81183]
Other members. Genes: ENSCRFG00000010187.1 (A0A8C3QY66), ENSCRFG00000010836.1 (A0A8C3XEJ3)

Pathway: ubiquinone biosynthesis (cofactor biosynthesis) in Cyanoderma ruficeps.
